Oxidative phosphorylation in Phialophora macrospora

Class: Energy metabolism. Proteins placed by automatic annotation (unreviewed entries).

Other members. Genes: PV04_06540 (A0A0D2FKK6), PV04_04417 (A0A0D2FPH7)
